Phospholipid metabolism in Acetoanaerobium sticklandii DSM 519

Class: Lipid metabolism. Proteins placed by automatic annotation (unreviewed entries).

Member: acyl phosphate:glycerol-3-phosphate acyltransferase (EC 2.3.1.275). Genes: yneS (CLOST_1884, E3PT00)
  an acyl phosphate + sn-glycerol 3-phosphate = a 1-acyl-sn-glycero-3-phosphate + phosphate [RHEA:34075]
Member: phosphate acyltransferase (EC 2.3.1.274). Genes: plsX (CLOST_1351, E3PRG7)
  a fatty acyl-[ACP] + phosphate = an acyl phosphate + holo-[ACP] [RHEA:42292]
